Monobactam biosynthesis - Flagellatimonas centrodinii
KEGG pathway fce00261
Organism: Flagellatimonas centrodinii (Prokaryotes > Bacteria > other Gammaproteobacteria > Flagellatimonas)
Genes are placed on KEGG's reference pathway by orthology. The organism may not use every step.
Class: Metabolism > Biosynthesis of other secondary metabolites

Reactions
* L-Aspartate => 4-Phospho-L-aspartate. ATP + L-Aspartate <=> ADP + 4-Phospho-L-aspartate (R00480, EC 2.7.2.4). Catalysed by aspartate kinase: JN531_009925.
* Sulfate => Adenylyl sulfate. ATP + Sulfate <=> Diphosphate + Adenylyl sulfate (R00529, EC 2.7.7.4). Catalysed by sulfate adenylyltransferase: sat (JN531_008180).
* Pyruvate + L-Aspartate 4-semialdehyde => (2S,4S)-4-Hydroxy-2,3,4,5-tetrahydrodipicolinate. L-Aspartate 4-semialdehyde + Pyruvate <=> (2S,4S)-4-Hydroxy-2,3,4,5-tetrahydrodipicolinate + H2O (R10147, EC 4.3.3.7). Catalysed by 4-hydroxy-tetrahydrodipicolinate synthase: dapA (JN531_016410).
* (2S,4S)-4-Hydroxy-2,3,4,5-tetrahydrodipicolinate => 2,3,4,5-Tetrahydrodipicolinate. 2,3,4,5-Tetrahydrodipicolinate + NAD+ + H2O <=> (2S,4S)-4-Hydroxy-2,3,4,5-tetrahydrodipicolinate + NADH + H+ (R04198, EC 1.17.1.8). Catalysed by 4-hydroxy-tetrahydrodipicolinate reductase: dapB (JN531_011985).
* (2S,4S)-4-Hydroxy-2,3,4,5-tetrahydrodipicolinate => 2,3,4,5-Tetrahydrodipicolinate. 2,3,4,5-Tetrahydrodipicolinate + NADP+ + H2O <=> (2S,4S)-4-Hydroxy-2,3,4,5-tetrahydrodipicolinate + NADPH + H+ (R04199, EC 1.17.1.8). Catalysed by 4-hydroxy-tetrahydrodipicolinate reductase: dapB.

Other genes on the map
* JN531_014895: hypothetical protein [K00133; EC 1.2.1.11]
* asd (JN531_014900): aspartate-semialdehyde dehydrogenase [K00133; EC 1.2.1.11]
